Gluconeogenesis in Methanolinea sp.

Genome GCA_016699325.1 (Euryarchaeota); 2 of 6 orthologous groups present.

- PpsA, Phosphoenolpyruvate synthase/pyruvate phosphate dikinase (COG0574; EC 2.7.9.1;EC 2.7.9.2): IPI71_06380 (QQR70314.1, 759 aa)
- SuhB, Archaeal fructose-1,6-bisphosphatase (COG0483; EC 3.1.3.11): IPI71_01560 (QQR71239.1, 258 aa)
Not found in this genome: PckA (COG1866), PckG (COG1274), Fbp (COG0158), FbpC (COG3855)
